UDP-alpha-D-xylose biosynthesis in Rhizopus delemar RA 99-880

Class: Nucleotide-sugar biosynthesis. Proteins placed by automatic annotation (unreviewed entries).

Sub-pathway: UDP-alpha-D-xylose from UDP-alpha-D-glucuronate
Step 1 of 1: UDP-glucuronate decarboxylase (EC 4.1.1.35). Genes: RO3G_08494 (I1C5Q9), RO3G_15051 (I1CPG0)
  UDP-alpha-D-glucuronate + H(+) = UDP-alpha-D-xylose + CO2 [RHEA:23916]
